MapMan bin: Cytoskeleton organisation > cytoskeleton-plasma membrane-cell wall interface > microtubule - plasma membrane linkage regulator (IQD13)
Species: Allium sativum
Database: MapMan bin assignment (PLAZA 5.0)
Identifier: 20.6.2
Parent bin: Cytoskeleton organisation > cytoskeleton-plasma membrane-cell wall interface

Genes assigned to this bin (1):
- Asa1G02086
